One subsystem of 72557.38 (emmamglass/ProbioticsAndWomensHealth), a genome-scale metabolic model of Achromobacter ruhlandii: 10 reactions and 13 genes.
The model file names no subsystems; reactions are grouped by the subsystem or pathway that their identifiers have in BiGG, VMH, KEGG or MetaCyc, so a group may be only a fragment of its pathway.
Gene identifiers with a prefix, such as adt:APT56_02675, appear to be sequence matches in KEGG and can belong to other species.

1. Hydroxymethylpyrimidine Kinase (Phosphorylating), EC 2.7.1.49
   Toxopyrimidine + ATP ⇌ ADP + H+ + 4-Amino-5-phosphomethyl-2-methylpyrimidine  (cytosol)
   Genes: adt:APT56_02675 or axx:ERS451415_00605

2. Hydroxymethylpyrimidine Phosphokinase, EC 2.7.4.7
   4-Amino-5-phosphomethyl-2-methylpyrimidine + ATP ⇌ ADP + 4-Amino-2-methyl-5-diphosphomethylpyrimidine  (cytosol)
   Genes: adt:APT56_02675 or axx:ERS451415_00605

3. Tmp-Ppase, EC 2.5.1.3
   4-Methyl-5--2-phosphoethyl-thiazole + 4-Amino-2-methyl-5-diphosphomethylpyrimidine + H+ ⇌ Thiamine phosphate + PPi  (cytosol)
   Genes: adt:APT56_03145 or pbk:Back11_63430 or bgl:bglu_2g16310

4. Rxnqt-4191.D, EC 3.1.3.-, 3.1.3.100, 3.1.3.2
   H2O + Thiamine phosphate → Thiamin + Phosphate + H+  (cytosol)
   Genes: psuu:Psuf_007680 or bba:Bd3653 or adt:APT56_07730

5. Thiamin Diphosphate Phosphohydrolase, EC 3.6.1.15
   H2O + TPP ⇌ Phosphate + H+ + Thiamine phosphate  (cytosol)
   Genes: psuu:Psuf_007680 or adt:APT56_07730

6. ATP:thiamin-phosphate phosphotransferase, EC 2.7.4.16
   ATP + Thiamine phosphate → ADP + TPP  (cytosol)
   Genes: adt:APT56_24360

7. Hydroxyethylthiazole Kinase, EC 2.7.1.50
   4-Methyl-5--2-hydroxyethyl-thiazole + ATP ⇌ ADP + H+ + 4-Methyl-5--2-phosphoethyl-thiazole  (cytosol)
   Genes: adt:APT56_17490

8. glycine oxidase, EC 1.4.3.19
   Glycine → Iminoglycine + 2 H+  (cytosol)
   Genes: rhz:RHPLAN_22090

9. 1-Deoxy-D-Xylulose-5-Phosphate Synthase, EC 2.2.1.7
   Pyruvate + H+ + Glyceraldehyde3-phosphate → CO2 + 1-deoxy-D-xylulose5-phosphate  (cytosol)
   Genes: adt:APT56_08065

10. Thiamin Hydrolase, EC 3.5.99.2
   Toxopyrimidine + 4-Methyl-5--2-hydroxyethyl-thiazole → H2O + Thiamin  (cytosol)
   Genes: adt:APT56_26990

Genes: adt:APT56_03145, pbk:Back11_63430, bgl:bglu_2g16310, psuu:Psuf_007680, bba:Bd3653, adt:APT56_07730, adt:APT56_02675, axx:ERS451415_00605, adt:APT56_17490, rhz:RHPLAN_22090, adt:APT56_08065, adt:APT56_24360, adt:APT56_26990

Subsystem: Thiamine metabolism